L-histidine biosynthesis in Candidatus Afipia apatlaquensis

Class: Amino-acid biosynthesis. Proteins placed by automatic annotation (unreviewed entries).

Sub-pathway: L-histidine from 5-phospho-alpha-D-ribose 1-diphosphate
Step 1 of 9: ATP phosphoribosyltransferase (EC 2.4.2.17). Genes: hisG (G4V63_20540, A0A7C9RI20)
  1-(5-phospho-beta-D-ribosyl)-ATP + diphosphate = 5-phospho-alpha-D-ribose 1-diphosphate + ATP [RHEA:18473]
Step 2 of 9: phosphoribosyl-ATP diphosphatase (EC 3.6.1.31). Genes: G4V63_03810 (A0A7C9RD87), hisE (G4V63_16575, A0A7C9RGJ5), hisE (G4V63_22955, A0A7C9RIT1), hisE (G4V63_18615, A0A7C9VJ00)
  1-(5-phospho-beta-D-ribosyl)-ATP + H2O = 1-(5-phospho-beta-D-ribosyl)-5'-AMP + diphosphate + H(+) [RHEA:22828]
Step 3 of 9: phosphoribosyl-AMP cyclohydrolase (EC 3.5.4.19); phosphoribosyl-ATP diphosphatase (EC 3.6.1.31). Genes: hisI (G4V63_22960, A0A7C9RIV6)
  1-(5-phospho-beta-D-ribosyl)-5'-AMP + H2O = 1-(5-phospho-beta-D-ribosyl)-5-[(5-phospho-beta-D-ribosylamino)methylideneamino]imidazole-4-carboxamide [RHEA:20049]
  1-(5-phospho-beta-D-ribosyl)-ATP + H2O = 1-(5-phospho-beta-D-ribosyl)-5'-AMP + diphosphate + H(+) [RHEA:22828]
Step 4 of 9: 1-(5-phosphoribosyl)-5-[(5-phosphoribosylamino)methylideneamino]imidazole-4-carboxamide isomerase (EC 5.3.1.16). Genes: hisA (G4V63_22970, A0A7C9RI88), hisA (G4V63_18625, A0A7C9VNY5)
  1-(5-phospho-beta-D-ribosyl)-5-[(5-phospho-beta-D-ribosylamino)methylideneamino]imidazole-4-carboxamide = 5-[(5-phospho-1-deoxy-D-ribulos-1-ylimino)methylamino]-1-(5-phospho-beta-D-ribosyl)imidazole-4-carboxamide [RHEA:15469]
Step 5 of 9: imidazole glycerol-phosphate synthase (EC 4.3.2.10). Genes: hisF (G4V63_22965, A0A7C9RI18), hisF (G4V63_18620, A0A7C9VKJ7)
  5-[(5-phospho-1-deoxy-D-ribulos-1-ylimino)methylamino]-1-(5-phospho-beta-D-ribosyl)imidazole-4-carboxamide + L-glutamine = D-erythro-1-(imidazol-4-yl)glycerol 3-phosphate + 5-amino-1-(5-phospho-beta-D-ribosyl)imidazole-4-carboxamide + L-glutamate + H(+) [RHEA:24793]
Step 5 of 9: imidazole glycerol-phosphate synthase (EC 4.3.2.10); glutaminase (EC 3.5.1.2). Genes: hisH (G4V63_22975, A0A7C9RI02), hisH (G4V63_32995, A0A7C9RKN2)
  5-[(5-phospho-1-deoxy-D-ribulos-1-ylimino)methylamino]-1-(5-phospho-beta-D-ribosyl)imidazole-4-carboxamide + L-glutamine = D-erythro-1-(imidazol-4-yl)glycerol 3-phosphate + 5-amino-1-(5-phospho-beta-D-ribosyl)imidazole-4-carboxamide + L-glutamate + H(+) [RHEA:24793]
  L-glutamine + H2O = L-glutamate + NH4(+) [RHEA:15889]
Step 6 of 9: imidazoleglycerol-phosphate dehydratase (EC 4.2.1.19). Genes: hisB (G4V63_32985, A0A7C9RKM3), hisB (G4V63_22980, A0A7C9VIF6)
  D-erythro-1-(imidazol-4-yl)glycerol 3-phosphate = 3-(imidazol-4-yl)-2-oxopropyl phosphate + H2O [RHEA:11040]
Step 7 of 9: histidinol-phosphate transaminase (EC 2.6.1.9). Genes: hisC (G4V63_22985, A0A7C9VHJ1), hisC (G4V63_16940, A0A7C9VM76)
  L-histidinol phosphate + 2-oxoglutarate = 3-(imidazol-4-yl)-2-oxopropyl phosphate + L-glutamate [RHEA:23744]
Step 9 of 9: histidinol dehydrogenase (EC 1.1.1.23). Genes: hisD (G4V63_24540, A0A7C9RIQ4)
  L-histidinol + 2 NAD(+) + H2O = L-histidine + 2 NADH + 3 H(+) [RHEA:20641]
